Pathway: Selenocompound metabolism - Flavobacterium panici
KEGG pathway fpb00450
Organism: Flavobacterium panici (Prokaryotes > Bacteria > Bacteroidota > Flavobacterium)
Genes are placed on KEGG's reference pathway by orthology. The organism may not use every step.
Class: Metabolism > Metabolism of other amino acids

Reactions:
L-Selenocysteine => L-Alanine + Hydrogen selenide. L-Selenocysteine + Reduced acceptor <=> Hydrogen selenide + L-Alanine + Acceptor (R03599, EC 4.4.1.16). Catalysed by cysteine desulfurase / selenocysteine lyase: NLJ00_22765, NLJ00_06330.
Selenate => Adenylyl selenate. ATP + Selenate <=> Diphosphate + Adenylyl selenate (R04929, EC 2.7.7.4). Catalysed by sulfate adenylyltransferase subunit 1: NLJ00_07945; sulfate adenylyltransferase subunit 2: NLJ00_07940.
L-Selenocystathionine => Selenohomocysteine. L-Selenocystathionine + H2O <=> Selenohomocysteine + Ammonia + Pyruvate (R04941, EC 4.4.1.13). Catalysed by cysteine-S-conjugate beta-lyase: NLJ00_03920.
Selenohomocysteine => L-Selenomethionine. Selenohomocysteine + 5-Methyltetrahydropteroyltri-L-glutamate <=> L-Selenomethionine + Tetrahydropteroyltri-L-glutamate (R09365, EC 2.1.1.13, 2.1.1.14). Catalysed by 5-methyltetrahydrofolate--homocysteine methyltransferase: metH (NLJ00_07995), NLJ00_07980; 5-methyltetrahydropteroyltriglutamate--homocysteine methyltransferase: metE (NLJ00_08040).
L-Selenomethionine => Methaneselenol. L-Selenomethionine + H2O <=> Methaneselenol + Ammonia + 2-Oxobutanoate (R04770, EC 4.4.1.11). Catalysed by methionine-gamma-lyase: NLJ00_11540.
L-Selenomethionine => Selenomethionyl-tRNA(Met). ATP + L-Selenomethionine + tRNA(Met) <=> AMP + Diphosphate + Selenomethionyl-tRNA(Met) (R04773, EC 6.1.1.10). Catalysed by methionyl-tRNA synthetase: metG (NLJ00_04745).
Selenite => Hydrogen selenide. Hydrogen selenide + 3 NADP+ + 3 H2O <=> Selenite + 3 NADPH + 5 H+ (R03596, EC 1.8.1.9). Catalysed by thioredoxin reductase (NADPH): trxB (NLJ00_01285), NLJ00_07965.
Methylselenic acid => Methaneselenol. 2 NADPH + 2 H+ + Methylselenic acid <=> 2 NADP+ + 2 H2O + Methaneselenol (R09372, EC 1.8.1.9). Catalysed by thioredoxin reductase (NADPH): trxB, NLJ00_07965.
